# Protein modification > phosphorylation > TKL protein kinase superfamily > LRR-X protein kinase families

Organism: Sequoiadendron giganteum
Source: MapMan bin assignment (PLAZA 5.0)

Protein modification > phosphorylation > TKL protein kinase superfamily > LRR-X protein kinase families > protein kinase (LRR-Xa) (4):
SEGI_07824, SEGI_14393, SEGI_33892, SEGI_39847

Protein modification > phosphorylation > TKL protein kinase superfamily > LRR-X protein kinase families > protein kinase (LRR-Xb) (7):
SEGI_17846, SEGI_04057, SEGI_34655, SEGI_05258, SEGI_06180, SEGI_18035, SEGI_23667

Protein modification > phosphorylation > TKL protein kinase superfamily > LRR-X protein kinase families > protein kinase (LRR-Xc) (2):
SEGI_28714, SEGI_32570

Identifier: 18.4.1.10
Parent bin: Protein modification > phosphorylation > TKL protein kinase superfamily
Child terms with annotated genes: Protein modification > phosphorylation > TKL protein kinase superfamily > LRR-X protein kinase families > protein kinase (LRR-Xa) (4); Protein modification > phosphorylation > TKL protein kinase superfamily > LRR-X protein kinase families > protein kinase (LRR-Xb) (7); Protein modification > phosphorylation > TKL protein kinase superfamily > LRR-X protein kinase families > protein kinase (LRR-Xc) (2)
